A KEGG organism pathway
Organism: Caloranaerobacter azorensis (Prokaryotes > Bacteria > other Bacillota > Caloranaerobacter)
Genes are placed on KEGG's reference pathway by orthology. The organism may not use every step.

Reaction sequence 1
(1) L-Serine <=> O-Acetyl-L-serine. L-Serine + Acetyl-CoA <=> O-Acetyl-L-serine + CoA (R00586, EC 2.3.1.30). Catalysed by serine O-acetyltransferase: cysE (G3A45_07610).
(2) O-Acetyl-L-serine + Hydrogen sulfide => L-Cysteine. O-Acetyl-L-serine + Hydrogen sulfide <=> L-Cysteine + Acetate (R00897, EC 2.5.1.47). Catalysed by cysteine synthase: cysK (G3A45_04105), G3A45_11485.

Reaction sequence 2 (genes listed for only part of it)
(1) L-Methionine => S-Adenosyl-L-methionine. Orthophosphate + Diphosphate + S-Adenosyl-L-methionine <=> ATP + L-Methionine + H2O (R00177, EC 2.5.1.6). Catalysed by S-adenosylmethionine synthetase: G3A45_09675.
(2) S-Adenosyl-L-methionine <=> S-Adenosyl-L-homocysteine (R10404, EC 2.1.1.-). Catalysed by putative AdoMet-dependent methyltransferase: G3A45_06735.
(3) S-Adenosyl-L-homocysteine => S-Ribosyl-L-homocysteine. S-Adenosyl-L-homocysteine + H2O <=> S-Ribosyl-L-homocysteine + Adenine (R00194, EC 3.2.2.9). Catalysed by adenosylhomocysteine nucleosidase: G3A45_04715.
(4) S-Ribosyl-L-homocysteine => L-Homocysteine. S-Ribosyl-L-homocysteine <=> (S)-4,5-Dihydroxypentane-2,3-dione + L-Homocysteine (R01291, EC 4.4.1.21). Catalysed by S-ribosylhomocysteine lyase: G3A45_11490, G3A45_06740.
(5) L-Homocysteine => L-Cystathionine. Reaction R10305. No gene is listed for this step.
(6) L-Cystathionine <=> L-Cysteine. Reaction R01001. No gene is listed for this step.

Further reactions
S-Adenosyl-L-methionine => S-Adenosylmethioninamine. S-Adenosyl-L-methionine + H+ <=> S-Adenosylmethioninamine + CO2 (R00178, EC 4.1.1.50). Catalysed by S-adenosylmethionine decarboxylase: speD (G3A45_12200), G3A45_10925.
S-Adenosylmethioninamine => 5'-Methylthioadenosine. S-Adenosylmethioninamine + Putrescine <=> 5'-Methylthioadenosine + Spermidine (R01920, EC 2.5.1.16). Catalysed by spermidine synthase: speE (G3A45_10920).
5'-Methylthioadenosine => 5-Methylthio-D-ribose. 5'-Methylthioadenosine + H2O <=> Adenine + 5-Methylthio-D-ribose (R01401, EC 3.2.2.9). Catalysed by adenosylhomocysteine nucleosidase: G3A45_04715.
2-Hydroxy-3-keto-5-methylthiopentenyl-1-phosphate => 1,2-Dihydroxy-5-(methylthio)pent-1-en-3-one. 2-Hydroxy-3-keto-5-methylthiopentenyl-1-phosphate + H2O <=> 1,2-Dihydroxy-5-(methylthio)pent-1-en-3-one + Orthophosphate (R07394, EC 3.1.3.87). Catalysed by 2-hydroxy-3-keto-5-methylthiopentenyl-1-phosphate phosphatase: G3A45_10055.
L-Aspartate => 4-Phospho-L-aspartate. ATP + L-Aspartate <=> ADP + 4-Phospho-L-aspartate (R00480, EC 2.7.2.4). Catalysed by aspartate kinase: dapG (G3A45_01735).
4-Phospho-L-aspartate => L-Aspartate 4-semialdehyde. L-Aspartate 4-semialdehyde + Orthophosphate + NADP+ <=> 4-Phospho-L-aspartate + NADPH + H+ (R02291, EC 1.2.1.11). Catalysed by aspartate-semialdehyde dehydrogenase: G3A45_05300.
L-Cystathionine => L-Homocysteine. L-Cystathionine + H2O <=> L-Homocysteine + Ammonia + Pyruvate (R01286, EC 4.4.1.13). Catalysed by cysteine-S-conjugate beta-lyase: G3A45_06745.
L-Methionine => Methanethiol. L-Methionine + H2O <=> Methanethiol + Ammonia + 2-Oxobutanoate (R00654, EC 4.4.1.11). Catalysed by methionine-gamma-lyase: megL (G3A45_09800).
2-Oxobutanoate <=> (S)-2-Aminobutanoate. (S)-2-Aminobutanoate + 2-Oxoglutarate <=> 2-Oxobutanoate + L-Glutamate (R10991, EC 2.6.1.42). Catalysed by branched-chain amino acid aminotransferase: G3A45_08595.
L-Cysteine <=> Pyruvate. L-Cysteine + H2O <=> Hydrogen sulfide + Pyruvate + Ammonia (R00782, EC 4.4.1.13). Catalysed by cysteine-S-conjugate beta-lyase: G3A45_06745.
3-Sulfino-L-alanine => 3-Sulfinylpyruvate. 3-Sulfino-L-alanine + 2-Oxoglutarate <=> 3-Sulfinylpyruvate + L-Glutamate (R02619, EC 2.6.1.1). Catalysed by aspartate aminotransferase: G3A45_01290, G3A45_01675, G3A45_09330.
L-Cysteine <=> Mercaptopyruvate. L-Cysteine + 2-Oxoglutarate <=> Mercaptopyruvate + Glutamate (R00896, EC 2.6.1.1). Catalysed by aspartate aminotransferase: G3A45_01290, G3A45_01675, G3A45_09330.
L-Cysteate <=> 3-Sulfopyruvate. L-Cysteate + 2-Oxoglutarate <=> 3-Sulfopyruvate + L-Glutamate (R02433, EC 2.6.1.1). Catalysed by aspartate aminotransferase: G3A45_01290, G3A45_01675, G3A45_09330.
L-Cystine => Thiocysteine. L-Cystine + H2O <=> Pyruvate + Ammonia + Thiocysteine (R02408, EC 4.4.1.13). Catalysed by cysteine-S-conjugate beta-lyase: G3A45_06745.
L-Serine => Dehydroalanine. L-Serine <=> Dehydroalanine + H2O (R00590, EC 4.3.1.17). Catalysed by L-serine dehydratase: sdaAB (G3A45_03175), sdaAA (G3A45_03180).
O-Phospho-L-serine => L-Cysteine. O-Phospho-L-serine + Hydrogen sulfide <=> L-Cysteine + Orthophosphate (R07274, EC 2.5.1.47). Catalysed by cysteine synthase: cysK, G3A45_11485.

This pathway is Cysteine and methionine metabolism - Caloranaerobacter azorensis.
KEGG pathway cazo00270
Class: Metabolism > Amino acid metabolism

Modules complete in this genome
Cysteine biosynthesis, serine => cysteine (M00021)
